MapMan bin: DNA damage response > nonhomologous end-joining (NHEJ) repair > KU-helicase-associated DNA exonuclease (WEX)
Species: Malus domestica
Database: MapMan bin assignment (PLAZA 5.0)
Identifier: 14.4.2
Parent bin: DNA damage response > nonhomologous end-joining (NHEJ) repair

Genes assigned to this bin (1):
- MD05G1230400
